# Citrate cycle (TCA cycle) - Streptomyces dengpaensis
KEGG pathway sdx00020
Organism: Streptomyces dengpaensis (Prokaryotes > Bacteria > Actinomycetota > Streptomyces)
Genes are placed on KEGG's reference pathway by orthology. The organism may not use every step.
Class: Metabolism > Carbohydrate metabolism

## Citrate cycle (TCA cycle, Krebs cycle) (module M00009, complete in this genome)
1) Acetyl-CoA + Oxaloacetate <=> Citrate. Citrate + CoA <=> Acetyl-CoA + H2O + Oxaloacetate (R00351, EC 2.3.3.1). Catalysed by citrate synthase: C4B68_22605, C4B68_25925.
2) Citrate <=> Isocitrate. Citrate <=> cis-Aconitate + H2O (R01325, EC 4.2.1.3). Catalysed by aconitate hydratase A / 2-methylisocitrate dehydratase: acnA (C4B68_09475). Then: Isocitrate <=> cis-Aconitate + H2O (R01900, EC 4.2.1.3). Catalysed by aconitate hydratase A / 2-methylisocitrate dehydratase: acnA. Alternatively: Citrate <=> Isocitrate (R01324, EC 4.2.1.3). Catalysed by aconitate hydratase A / 2-methylisocitrate dehydratase: acnA.
3) Isocitrate => 2-Oxoglutarate. Isocitrate + NADP+ <=> Oxalosuccinate + NADPH + H+ (R01899, EC 1.1.1.42). Catalysed by isocitrate dehydrogenase: C4B68_04285. Then: Oxalosuccinate <=> 2-Oxoglutarate + CO2 (R00268, EC 1.1.1.42). Catalysed by isocitrate dehydrogenase: C4B68_04285. Alternatively: Isocitrate + NADP+ <=> 2-Oxoglutarate + CO2 + NADPH + H+ (R00267, EC 1.1.1.42). Catalysed by isocitrate dehydrogenase: C4B68_04285.
4) 2-Oxoglutarate + Enzyme N6-(lipoyl)lysine => [Dihydrolipoyllysine-residue succinyltransferase] S-succinyldihydrolipoyllysine. 2-Oxoglutarate + Thiamin diphosphate <=> 3-Carboxy-1-hydroxypropyl-ThPP + CO2 (R00621, EC 1.2.4.2). Catalysed by multifunctional 2-oxoglutarate metabolism enzyme: kgd (C4B68_12965). Then: 3-Carboxy-1-hydroxypropyl-ThPP + Enzyme N6-(lipoyl)lysine <=> [Dihydrolipoyllysine-residue succinyltransferase] S-succinyldihydrolipoyllysine + Thiamin diphosphate (R03316, EC 1.2.4.2). Catalysed by multifunctional 2-oxoglutarate metabolism enzyme: kgd. Alternatively: 2-Oxoglutarate + Enzyme N6-(lipoyl)lysine <=> [Dihydrolipoyllysine-residue succinyltransferase] S-succinyldihydrolipoyllysine + CO2 (R01700, EC 1.2.4.2). Catalysed by multifunctional 2-oxoglutarate metabolism enzyme: kgd.
5) [Dihydrolipoyllysine-residue succinyltransferase] S-succinyldihydrolipoyllysine <=> Succinyl-CoA + Enzyme N6-(dihydrolipoyl)lysine. Succinyl-CoA + Enzyme N6-(dihydrolipoyl)lysine <=> CoA + [Dihydrolipoyllysine-residue succinyltransferase] S-succinyldihydrolipoyllysine (R02570, EC 2.3.1.61). Catalysed by multifunctional 2-oxoglutarate metabolism enzyme: kgd.
6) Enzyme N6-(dihydrolipoyl)lysine <=> Enzyme N6-(lipoyl)lysine. Enzyme N6-(dihydrolipoyl)lysine + NAD+ <=> Enzyme N6-(lipoyl)lysine + NADH + H+ (R07618, EC 1.8.1.4). Catalysed by dihydrolipoyl dehydrogenase: lpdA (C4B68_29285), lpdA (C4B68_37860).
- Alternative to steps 4-5: 2-Oxoglutarate <=> Succinyl-CoA. 2 Reduced ferredoxin + Succinyl-CoA + CO2 + 2 H+ <=> 2 Oxidized ferredoxin + 2-Oxoglutarate + CoA (R01197, EC 1.2.7.11, 1.2.7.3). Catalysed by 2-oxoglutarate/2-oxoacid ferredoxin oxidoreductase subunit alpha: C4B68_16535; 2-oxoglutarate/2-oxoacid ferredoxin oxidoreductase subunit beta: C4B68_16540.
7) Succinyl-CoA <=> Succinate. ATP + Succinate + CoA <=> ADP + Orthophosphate + Succinyl-CoA (R00405, EC 6.2.1.5). Catalysed by succinyl-CoA synthetase alpha subunit: C4B68_06070, C4B68_15580; succinyl-CoA synthetase beta subunit: C4B68_06075, C4B68_15585.
8) Succinate <=> Fumarate. Quinone + Succinate <=> Hydroquinone + Fumarate (R02164, EC 1.3.5.1). Catalysed by succinate dehydrogenase flavoprotein subunit: C4B68_03820, C4B68_14140, C4B68_15265, C4B68_38260; succinate dehydrogenase iron-sulfur subunit: C4B68_03815, C4B68_14145, C4B68_15270; succinate dehydrogenase cytochrome b subunit: C4B68_03825, sdhC (C4B68_15255); succinate dehydrogenase membrane anchor subunit: C4B68_15260.
9) Fumarate <=> (S)-Malate. (S)-Malate <=> Fumarate + H2O (R01082, EC 4.2.1.2). Catalysed by fumarate hydratase, class I: C4B68_14295; fumarate hydratase, class II: aspA (C4B68_14300).
10) (S)-Malate <=> Oxaloacetate. (S)-Malate + NAD+ <=> Oxaloacetate + NADH + H+ (R00342, EC 1.1.1.37). Catalysed by malate dehydrogenase: C4B68_15530.

## Pyruvate oxidation, pyruvate => acetyl-CoA (module M00307, complete in this genome)
1) Pyruvate + Thiamin diphosphate => 2-(alpha-Hydroxyethyl)thiamine diphosphate. Pyruvate + Thiamin diphosphate <=> 2-(alpha-Hydroxyethyl)thiamine diphosphate + CO2 (R00014, EC 1.2.4.1). Catalysed by pyruvate dehydrogenase E1 component: aceE (C4B68_01775), aceE (C4B68_27835), aceE (C4B68_29270), aceE (C4B68_38080).
2) 2-(alpha-Hydroxyethyl)thiamine diphosphate + Enzyme N6-(lipoyl)lysine <=> [Dihydrolipoyllysine-residue acetyltransferase] S-acetyldihydrolipoyllysine + Thiamin diphosphate (R03270, EC 1.2.4.1). Catalysed by pyruvate dehydrogenase E1 component: aceE.
3) [Dihydrolipoyllysine-residue acetyltransferase] S-acetyldihydrolipoyllysine <=> Acetyl-CoA + Enzyme N6-(dihydrolipoyl)lysine. Acetyl-CoA + Enzyme N6-(dihydrolipoyl)lysine <=> CoA + [Dihydrolipoyllysine-residue acetyltransferase] S-acetyldihydrolipoyllysine (R02569, EC 2.3.1.12). Catalysed by pyruvate dehydrogenase E2 component (dihydrolipoyllysine-residue acetyltransferase): C4B68_04255, sucB (C4B68_29280).
- Alternative to steps 1-3: Pyruvate => Acetyl-CoA. Pyruvate + CoA + NAD+ <=> Acetyl-CoA + CO2 + NADH + H+ (R00209, EC 1.2.1.104). Catalysed by pyruvate dehydrogenase E1 component: aceE; dihydrolipoyl dehydrogenase: lpdA; pyruvate dehydrogenase E2 component (dihydrolipoyllysine-residue acetyltransferase): C4B68_04255, sucB. Alternatively: 2 Reduced ferredoxin + Acetyl-CoA + CO2 + 2 H+ <=> 2 Oxidized ferredoxin + Pyruvate + CoA (R01196, EC 1.2.7.11). Catalysed by 2-oxoglutarate/2-oxoacid ferredoxin oxidoreductase subunit alpha: C4B68_16535; 2-oxoglutarate/2-oxoacid ferredoxin oxidoreductase subunit beta: C4B68_16540.
4) Enzyme N6-(dihydrolipoyl)lysine <=> Enzyme N6-(lipoyl)lysine. Reaction R07618 (lpdA), as in step 6 of module M00009.

## Further reactions
- Oxaloacetate => Phosphoenolpyruvate. GTP + Oxaloacetate <=> GDP + Phosphoenolpyruvate + CO2 (R00431, EC 4.1.1.32). Catalysed by phosphoenolpyruvate carboxykinase (GTP): C4B68_14650.
- Oxaloacetate => Phosphoenolpyruvate. ITP + Oxaloacetate <=> IDP + Phosphoenolpyruvate + CO2 (R00726, EC 4.1.1.32). Catalysed by phosphoenolpyruvate carboxykinase (GTP): C4B68_14650.
- Pyruvate => Oxaloacetate. ATP + Pyruvate + HCO3- <=> ADP + Orthophosphate + Oxaloacetate (R00344, EC 6.4.1.1). Catalysed by pyruvate carboxylase: C4B68_35810.

## Modules complete in this genome
- Citrate cycle, first carbon oxidation, oxaloacetate => 2-oxoglutarate (M00010)
- Citrate cycle, second carbon oxidation, 2-oxoglutarate => oxaloacetate (M00011)
- Gluconeogenesis, oxaloacetate => fructose-6P (M00003)
- Citrate cycle (TCA cycle, Krebs cycle) (M00009)
- Pyruvate oxidation, pyruvate => acetyl-CoA (M00307)
